Phospholipid metabolism in Agromyces cerinus subsp. cerinus

Class: Lipid metabolism. Proteins placed by automatic annotation (unreviewed entries).

Other members. Genes: SAMN05443544_1146 (A0A1N6E6M7), SAMN05443544_2950 (A0A1N6H7C1)
